# Secondary metabolism > phenolics > flavonoid biosynthesis > dihydroflavonols > flavonoid 3',5'-hydroxylase

Organism: Pisum sativum
Source: MapMan bin assignment (PLAZA 5.0)

Genes assigned to this bin (1):
- Psat0ss6620g0120

Identifier: 9.2.2.5.2
Parent bin: Secondary metabolism > phenolics > flavonoid biosynthesis > dihydroflavonols
